Pathway: Homologous recombination - Halalkalibacter krulwichiae
KEGG pathway bkw03440
Organism: Halalkalibacter krulwichiae (Prokaryotes > Bacteria > Bacilli > Halalkalibacter)
Projected from a reference pathway through KEGG orthologs, so not all of it need apply to this organism.
Class: Genetic Information Processing > Replication and repair

Genes
  recJ (BkAM31D_04745): Single-stranded-DNA-specific exonuclease RecJ [K07462; EC 3.1.-.-]
  ssb_1 (BkAM31D_02290): Single-stranded DNA-binding protein ssb [K03111]
  ssb_2 (BkAM31D_21145): Single-stranded DNA-binding protein ssb [K03111]
  ssb_3 (BkAM31D_25295): Single-stranded DNA-binding protein ssb [K03111]
  recF (BkAM31D_00020): DNA replication and repair protein RecF [K03629]
  recO (BkAM31D_05405): DNA repair protein RecO [K03584]
  recR (BkAM31D_00155): Recombination protein RecR [K06187]
  BkAM31D_14410: recombinase A [K03553]
  ruvA (BkAM31D_04655): Holliday junction ATP-dependent DNA helicase RuvA [K03550]
  ruvB (BkAM31D_04660): Holliday junction ATP-dependent DNA helicase RuvB [K03551; EC 5.6.2.4]
  recG (BkAM31D_14960): ATP-dependent DNA helicase RecG [K03655; EC 5.6.2.4]
  BkAM31D_01665: Divergent AAA domain protein [K03655; EC 5.6.2.4]
  recD2_1 (BkAM31D_04875): ATP-dependent RecD-like DNA helicase [K03581; EC 3.1.11.5]
  dnaE (BkAM31D_18710): DNA polymerase III subunit alpha [K02337; EC 2.7.7.7]
  dnaN (BkAM31D_00010): DNA polymerase III subunit beta [K02338; EC 2.7.7.7]
  dnaX_1 (BkAM31D_00145): DNA polymerase III subunit tau [K02343; EC 2.7.7.7]
  BkAM31D_05220: DNA polymerase III subunit delta [K02340; EC 2.7.7.7]
  dnaX_2 (BkAM31D_00215): DNA polymerase III subunit tau [K02341; EC 2.7.7.7]
  polC_1 (BkAM31D_09790): DNA polymerase III PolC-type [K02342; EC 2.7.7.7]
  polC_3 (BkAM31D_24310): DNA polymerase III PolC-type [K02342; EC 2.7.7.7]
  polC_4 (BkAM31D_24780): DNA polymerase III PolC-type [K02342; EC 2.7.7.7]
  priA (BkAM31D_15030): Primosomal protein N' [K04066; EC 5.6.2.4]
